Pathway: Vitamin B6 metabolism - Marinomonas sp. MWYL1
KEGG pathway mmw00750
Organism: Marinomonas sp. MWYL1 (Prokaryotes > Bacteria > other Gammaproteobacteria > Marinomonas)
Projected from a reference pathway through KEGG orthologs, so not all of it need apply to this organism.
Class: Metabolism > Metabolism of cofactors and vitamins

Pyridoxal phosphate biosynthesis, erythrose-4P => pyridoxal-P (module M00124, complete in this genome)
Step 1: D-Erythrose 4-phosphate <=> 4-Phospho-D-erythronate. D-Erythrose 4-phosphate + NAD+ + H2O <=> 4-Phospho-D-erythronate + NADH + H+ (R01825, EC 1.2.1.72). Catalysed by D-erythrose 4-phosphate dehydrogenase: Mmwyl1_4318.
Step 2: 4-Phospho-D-erythronate <=> 2-Oxo-3-hydroxy-4-phosphobutanoate. 4-Phospho-D-erythronate + NAD+ <=> 2-Oxo-3-hydroxy-4-phosphobutanoate + NADH + H+ (R04210, EC 1.1.1.290). Catalysed by erythronate-4-phosphate dehydrogenase: Mmwyl1_2280.
Step 3: 2-Oxo-3-hydroxy-4-phosphobutanoate <=> O-Phospho-4-hydroxy-L-threonine. O-Phospho-4-hydroxy-L-threonine + 2-Oxoglutarate <=> 2-Oxo-3-hydroxy-4-phosphobutanoate + L-Glutamate (R05085, EC 2.6.1.52). Catalysed by phosphoserine aminotransferase: Mmwyl1_2859.
Step 4: O-Phospho-4-hydroxy-L-threonine => 2-Amino-3-oxo-4-phosphonooxybutyrate. O-Phospho-4-hydroxy-L-threonine + NAD+ <=> 2-Amino-3-oxo-4-phosphonooxybutyrate + NADH + H+ (R05681, EC 1.1.1.262). Catalysed by 4-hydroxythreonine-4-phosphate dehydrogenase: Mmwyl1_1052.
Step 5: 2-Amino-3-oxo-4-phosphonooxybutyrate => 3-Amino-2-oxopropyl phosphate. 2-Amino-3-oxo-4-phosphonooxybutyrate <=> 3-Amino-2-oxopropyl phosphate + CO2 (R07406, EC 1.1.1.262). Catalysed by 4-hydroxythreonine-4-phosphate dehydrogenase: Mmwyl1_1052.
Step 6: 3-Amino-2-oxopropyl phosphate => Pyridoxine phosphate. 3-Amino-2-oxopropyl phosphate + 1-Deoxy-D-xylulose 5-phosphate <=> Pyridoxine phosphate + Orthophosphate + 2 H2O (R05838, EC 2.6.99.2). Catalysed by pyridoxine 5-phosphate synthase: Mmwyl1_2830.
Step 7: Pyridoxine phosphate => Pyridoxal phosphate. Pyridoxine phosphate + Oxygen <=> Hydrogen peroxide + Pyridoxal phosphate (R00278, EC 1.4.3.5). Catalysed by pyridoxamine 5'-phosphate oxidase: Mmwyl1_2993.

Further reactions
- O-Phospho-4-hydroxy-L-threonine => 4-Hydroxy-L-threonine. O-Phospho-4-hydroxy-L-threonine + H2O <=> 4-Hydroxy-L-threonine + Orthophosphate (R05086, EC 4.2.3.1). Catalysed by threonine synthase: Mmwyl1_3764.
- Pyridoxine <=> Pyridoxal. Pyridoxine + Oxygen <=> Pyridoxal + Hydrogen peroxide (R01711, EC 1.4.3.5). Catalysed by pyridoxamine 5'-phosphate oxidase: Mmwyl1_2993.
- Pyridoxamine phosphate => Pyridoxal phosphate. Pyridoxamine phosphate + H2O + Oxygen <=> Pyridoxal phosphate + Ammonia + Hydrogen peroxide (R00277, EC 1.4.3.5). Catalysed by pyridoxamine 5'-phosphate oxidase: Mmwyl1_2993.
- Pyridoxamine <=> Pyridoxal. Pyridoxamine + H2O + Oxygen <=> Pyridoxal + Ammonia + Hydrogen peroxide (R01710, EC 1.4.3.5). Catalysed by pyridoxamine 5'-phosphate oxidase: Mmwyl1_2993.

Modules complete in this genome
- Pyridoxal phosphate biosynthesis, erythrose-4P => pyridoxal-P (M00124)
